Porphyrin metabolism - Leptolyngbya boryana
KEGG pathway lbo00860
Organism: Leptolyngbya boryana (Prokaryotes > Bacteria > Cyanobacteriota > Leptolyngbya)
The steps and any description are KEGG's general ones. This genome's genes are matched to them by orthology.
Class: Metabolism > Metabolism of cofactors and vitamins

## Heme biosynthesis, plants and bacteria, glutamate => heme (module M00121, complete in this genome)
(1) L-Glutamate => L-Glutamyl-tRNA(Glu). tRNA(Glu) + L-Glutamate + ATP <=> L-Glutamyl-tRNA(Glu) + Diphosphate + AMP (R05578, EC 6.1.1.17). Catalysed by glutamyl-tRNA synthetase: LBWT_47700.
(2) L-Glutamyl-tRNA(Glu) => (S)-4-Amino-5-oxopentanoate. L-Glutamyl-tRNA(Glu) + NADPH + H+ <=> (S)-4-Amino-5-oxopentanoate + tRNA(Glu) + NADP+ (R04109, EC 1.2.1.70). Catalysed by glutamyl-tRNA reductase: LBWT_22430.
(3) (S)-4-Amino-5-oxopentanoate => 5-Aminolevulinate. 5-Aminolevulinate <=> (S)-4-Amino-5-oxopentanoate (R02272, EC 5.4.3.8). Catalysed by glutamate-1-semialdehyde 2,1-aminomutase: LBWT_3010.
(4) 5-Aminolevulinate => Porphobilinogen. 2 5-Aminolevulinate <=> Porphobilinogen + 2 H2O (R00036, EC 4.2.1.24). Catalysed by porphobilinogen synthase: LBWT_14510, LBWT_1660.
(5) Porphobilinogen => Hydroxymethylbilane. 4 Porphobilinogen + H2O <=> Hydroxymethylbilane + 4 Ammonia (R00084, EC 2.5.1.61). Catalysed by hydroxymethylbilane synthase: LBWT_1600.
(6) Hydroxymethylbilane => Uroporphyrinogen III. Hydroxymethylbilane <=> Uroporphyrinogen III + H2O (R03165, EC 4.2.1.75). Catalysed by uroporphyrinogen-III synthase: LBWT_42310.
(7) Uroporphyrinogen III => Coproporphyrinogen III. Uroporphyrinogen III <=> Coproporphyrinogen III + 4 CO2 (R03197, EC 4.1.1.37). Catalysed by uroporphyrinogen decarboxylase: LBWT_58030.
(8) Coproporphyrinogen III => Protoporphyrinogen IX. Coproporphyrinogen III + Oxygen <=> Protoporphyrinogen IX + 2 CO2 + 2 H2O (R03220, EC 1.3.3.3). Catalysed by coproporphyrinogen III oxidase: LBWT_10540, LBWT_52200. Alternatively: Coproporphyrinogen III + 2 S-Adenosyl-L-methionine <=> Protoporphyrinogen IX + 2 CO2 + 2 L-Methionine + 2 5'-Deoxyadenosine (R06895, EC 1.3.98.3). Catalysed by oxygen-independent coproporphyrinogen III oxidase: LBWT_34050.
(9) Protoporphyrinogen IX => Protoporphyrin. Protoporphyrinogen IX + 3 Oxygen <=> Protoporphyrin + 3 Hydrogen peroxide (R03222, EC 1.3.3.4). Catalysed by protoporphyrinogen/coproporphyrinogen III oxidase: LBWT_25380. Alternatively: Protoporphyrinogen IX + 3 Acceptor <=> Protoporphyrin + 3 Reduced acceptor (R12605, EC 1.3.99.-). Catalysed by protoporphyrinogen IX oxidase: LBWT_16470.
(10) Protoporphyrin => Heme. Protoporphyrin + Fe2+ <=> Heme + 2 H+ (R00310, EC 4.98.1.1). Catalysed by protoporphyrin/coproporphyrin ferrochelatase: LBWT_19310, LBWT_32240.

## Cobalamin biosynthesis, anaerobic, uroporphyrinogen III => sirohydrochlorin => cobyrinate a,c-diamide (module M00924, partly present)
(1) Uroporphyrinogen III => Precorrin 2. 2 S-Adenosyl-L-methionine + Uroporphyrinogen III <=> 2 S-Adenosyl-L-homocysteine + Precorrin 2 (R03194, EC 2.1.1.107). Catalysed by uroporphyrin-III C-methyltransferase: LBWT_42300, LBWT_53210.
(2) Precorrin 2 => Sirohydrochlorin. Reaction R03947. No gene is listed for this step.
(3) Sirohydrochlorin => Cobalt-sirohydrochlorin. Reaction R05807. No gene is listed for this step.
(4) Cobalt-sirohydrochlorin => Cobalt-factor III. Cobalt-sirohydrochlorin + S-Adenosyl-L-methionine <=> Cobalt-factor III + S-Adenosyl-L-homocysteine (R05808, EC 2.1.1.151). Catalysed by precorrin-2/cobalt-factor-2 C20-methyltransferase: LBWT_53950.
(5) Cobalt-factor III => Cobalt-precorrin 4. S-Adenosyl-L-methionine + Cobalt-factor III + Reduced acceptor <=> S-Adenosyl-L-homocysteine + Cobalt-precorrin 4 + Acceptor (R11580, EC 2.1.1.272). Catalysed by cobalt-precorrin 5A hydrolase / cobalt-factor III methyltransferase / precorrin-3B C17-methyltransferase: LBWT_53960.
(6) Cobalt-precorrin 4 => Cobalt-precorrin 5A. Cobalt-precorrin 4 + S-Adenosyl-L-methionine <=> Cobalt-precorrin 5A + S-Adenosyl-L-homocysteine (R05810, EC 2.1.1.271). Catalysed by precorrin-4/cobalt-precorrin-4 C11-methyltransferase: LBWT_23920.
(7) Cobalt-precorrin 5A => Cobalt-precorrin 5B. Cobalt-precorrin 5A + H2O <=> Cobalt-precorrin 5B + Acetaldehyde (R07772, EC 3.7.1.12). Catalysed by cobalt-precorrin 5A hydrolase: LBWT_38270; cobalt-precorrin 5A hydrolase / cobalt-factor III methyltransferase / precorrin-3B C17-methyltransferase: LBWT_53960.
(8) Cobalt-precorrin 5B => Cobalt-precorrin 6. Cobalt-precorrin 5B + S-Adenosyl-L-methionine <=> Cobalt-precorrin 6 + S-Adenosyl-L-homocysteine (R07773, EC 2.1.1.195). Catalysed by cobalt-precorrin-5B (C1)-methyltransferase: LBWT_590.
(9) Cobalt-precorrin 6 => Cobalt-dihydro-precorrin 6. Cobalt-precorrin 6 + NADH + H+ <=> Cobalt-dihydro-precorrin 6 + NAD+ (R05812, EC 1.3.1.106). Catalysed by precorrin-6A/cobalt-precorrin-6A reductase: LBWT_15790.
(10) Cobalt-dihydro-precorrin 6 => Cobalt-precorrin 7. Cobalt-dihydro-precorrin 6 + S-Adenosyl-L-methionine <=> Cobalt-precorrin 7 + S-Adenosyl-L-homocysteine + CO2 (R07774, EC 2.1.1.196). Catalysed by precorrin-6B C5,15-methyltransferase / cobalt-precorrin-6B C5,C15-methyltransferase: LBWT_1180; cobalt-precorrin-6B (C15)-methyltransferase: LBWT_20310.
(11) Cobalt-precorrin 7 => Cobalt-precorrin 8. Cobalt-precorrin 7 + S-Adenosyl-L-methionine <=> Cobalt-precorrin 8 + S-Adenosyl-L-homocysteine (R07775, EC 2.1.1.289). Catalysed by precorrin-6B C5,15-methyltransferase / cobalt-precorrin-6B C5,C15-methyltransferase: LBWT_1180.
(12) Cobalt-precorrin 8 <=> Cobyrinate (R05814, EC 5.4.99.60). Catalysed by precorrin-8X/cobalt-precorrin-8 methylmutase: LBWT_18190, LBWT_53940.
(13) Cobyrinate => Cob(II)yrinate a,c diamide. Cobyrinate + 2 L-Glutamine + 2 ATP + 2 H2O <=> Cob(II)yrinate a,c diamide + 2 L-Glutamate + 2 ADP + 2 Orthophosphate (R05815, EC 6.3.5.11). Catalysed by cobyrinic acid a,c-diamide synthase: LBWT_44380.

## Cobalamin biosynthesis, aerobic, uroporphyrinogen III => precorrin 2 => cobyrinate a,c-diamide (module M00925, partly present)
(1) Uroporphyrinogen III => Precorrin 2. Reaction R03194 (LBWT_42300, LBWT_53210), as in step 1 of module M00924.
(2) Precorrin 2 => Precorrin 3A. S-Adenosyl-L-methionine + Precorrin 2 <=> S-Adenosyl-L-homocysteine + Precorrin 3A + H+ (R03948, EC 2.1.1.130). Catalysed by precorrin-2/cobalt-factor-2 C20-methyltransferase: LBWT_53950.
(3) Precorrin 3A => Precorrin 3B. Reaction R05217. No gene is listed for this step.
(4) Precorrin 3B => Precorrin 4. S-Adenosyl-L-methionine + Precorrin 3B <=> S-Adenosyl-L-homocysteine + Precorrin 4 (R05180, EC 2.1.1.131). Catalysed by cobalt-precorrin 5A hydrolase / cobalt-factor III methyltransferase / precorrin-3B C17-methyltransferase: LBWT_53960.
(5) Precorrin 4 => Precorrin 5. S-Adenosyl-L-methionine + Precorrin 4 <=> S-Adenosyl-L-homocysteine + Precorrin 5 (R05181, EC 2.1.1.133). Catalysed by precorrin-4/cobalt-precorrin-4 C11-methyltransferase: LBWT_23920.
(6) Precorrin 5 => Precorrin 6X. Reaction R05219. No gene is listed for this step.
(7) Precorrin 6X => Precorrin 6Y. Precorrin 6Y + NADP+ <=> Precorrin 6X + NADPH + H+ (R05150, EC 1.3.1.54). Catalysed by precorrin-6A/cobalt-precorrin-6A reductase: LBWT_15790.
(8) Precorrin 6Y => Precorrin 8X. 2 S-Adenosyl-L-methionine + Precorrin 6Y <=> 2 S-Adenosyl-L-homocysteine + Precorrin 8X + CO2 (R05149, EC 2.1.1.132). Catalysed by precorrin-6B C5,15-methyltransferase / cobalt-precorrin-6B C5,C15-methyltransferase: LBWT_1180.
(9) Precorrin 8X <=> Hydrogenobyrinate (R05177, EC 5.4.99.61). Catalysed by precorrin-8X/cobalt-precorrin-8 methylmutase: LBWT_18190, LBWT_53940.
(10) Hydrogenobyrinate => Hydrogenobyrinate a,c diamide. Hydrogenobyrinate + 2 L-Glutamine + 2 ATP + 2 H2O <=> Hydrogenobyrinate a,c diamide + 2 Orthophosphate + 2 L-Glutamate + 2 ADP (R05224, EC 6.3.5.9). Catalysed by cobyrinic acid a,c-diamide synthase: LBWT_44380.
(11) Hydrogenobyrinate a,c diamide => Cob(II)yrinate a,c diamide. Hydrogenobyrinate a,c diamide + Cobalt ion + ATP + H2O <=> Cob(II)yrinate a,c diamide + Orthophosphate + ADP + H+ (R05227, EC 6.6.1.2). Catalysed by cobaltochelatase CobN: LBWT_1520.

## Cobalamin biosynthesis, cobyrinate a,c-diamide => cobalamin (module M00122, partly present)
(1) Cob(II)yrinate a,c diamide => Adenosyl cobyrinate a,c diamide. 2 ATP + 2 Cob(II)yrinate a,c diamide + [Reduced NADPH---hemoprotein reductase] <=> 2 Triphosphate + 2 Adenosyl cobyrinate a,c diamide + [Oxidized NADPH---hemoprotein reductase] (R12184, EC 2.5.1.17). Catalysed by cob(I)alamin adenosyltransferase: LBWT_36450; cob(I)alamin adenosyltransferase: LBWT_38030, LBWT_3860.
(2) Adenosyl cobyrinate a,c diamide => Adenosyl cobyrinate hexaamide. Adenosyl cobyrinate a,c diamide + 4 L-Glutamine + 4 ATP + 4 H2O <=> Adenosyl cobyrinate hexaamide + 4 L-Glutamate + 4 Orthophosphate + 4 ADP (R05225, EC 6.3.5.10). Catalysed by adenosylcobyric acid synthase: LBWT_24500.
(3) Adenosyl cobyrinate hexaamide => Adenosyl cobinamide. ATP + Adenosyl cobyrinate hexaamide + (R)-1-Aminopropan-2-ol <=> ADP + Orthophosphate + Adenosyl cobinamide (R07302, EC 6.3.1.10). Catalysed by adenosylcobinamide-phosphate synthase: LBWT_57660.
(4) Adenosyl cobinamide => Adenosyl cobinamide phosphate. Adenosyl cobinamide + ATP <=> Adenosyl cobinamide phosphate + ADP (R05221, EC 2.7.1.156). Catalysed by adenosylcobinamide kinase / adenosylcobinamide-phosphate guanylyltransferase: LBWT_48980. Alternatively: Adenosyl cobinamide + GTP <=> Adenosyl cobinamide phosphate + GDP (R06558, EC 2.7.1.156). Catalysed by adenosylcobinamide kinase / adenosylcobinamide-phosphate guanylyltransferase: LBWT_48980.
Alternative to steps 3-4: Adenosyl cobyrinate hexaamide => Adenosyl cobinamide phosphate. Adenosyl cobyrinate hexaamide + D-1-Aminopropan-2-ol O-phosphate + ATP <=> Adenosyl cobinamide phosphate + ADP + Orthophosphate (R06529, EC 6.3.1.10). Catalysed by adenosylcobinamide-phosphate synthase: LBWT_57660.
(5) Adenosyl cobinamide phosphate => Adenosine-GDP-cobinamide. Adenosyl cobinamide phosphate + GTP <=> Adenosine-GDP-cobinamide + Diphosphate (R05222, EC 2.7.7.62). Catalysed by adenosylcobinamide kinase / adenosylcobinamide-phosphate guanylyltransferase: LBWT_48980.
(6) New starting compound: Dimethylbenzimidazole => N1-(5-Phospho-alpha-D-ribosyl)-5,6-dimethylbenzimidazole. Reaction R04148. No gene is listed for this step.
(7) N1-(5-Phospho-alpha-D-ribosyl)-5,6-dimethylbenzimidazole => alpha-Ribazole. Reaction R04594. No gene is listed for this step.
(8) Adenosine-GDP-cobinamide + alpha-Ribazole => Cobamide coenzyme. Cobamide coenzyme + GMP <=> Adenosine-GDP-cobinamide + alpha-Ribazole (R05223, EC 2.7.8.26). Catalysed by adenosylcobinamide-GDP ribazoletransferase: LBWT_51090.

## Heme biosynthesis, bacteria, glutamyl-tRNA => coproporphyrin III => heme (module M00926, partly present)
(1) L-Glutamyl-tRNA(Glu) => (S)-4-Amino-5-oxopentanoate. Reaction R04109 (LBWT_22430), as in step 2 of module M00121.
(2) (S)-4-Amino-5-oxopentanoate => 5-Aminolevulinate. Reaction R02272 (LBWT_3010), as in step 3 of module M00121.
(3) 5-Aminolevulinate => Porphobilinogen. Reaction R00036 (LBWT_14510, LBWT_1660), as in step 4 of module M00121.
(4) Porphobilinogen => Hydroxymethylbilane. Reaction R00084 (LBWT_1600), as in step 5 of module M00121.
(5) Hydroxymethylbilane => Uroporphyrinogen III. Reaction R03165 (LBWT_42310), as in step 6 of module M00121.
(6) Uroporphyrinogen III => Coproporphyrinogen III. Reaction R03197 (LBWT_58030), as in step 7 of module M00121.
(7) Coproporphyrinogen III => Coproporphyrin III. Coproporphyrinogen III + 3 Oxygen <=> Coproporphyrin III + 3 Hydrogen peroxide (R04178, EC 1.3.3.15). Catalysed by protoporphyrinogen/coproporphyrinogen III oxidase: LBWT_25380.
(8) Coproporphyrin III => Fe-coproporphyrin III. Fe-coproporphyrin III + 2 H+ <=> Coproporphyrin III + Fe2+ (R11329, EC 4.99.1.9). Catalysed by protoporphyrin/coproporphyrin ferrochelatase: LBWT_19310, LBWT_32240.
(9) Fe-coproporphyrin III => Heme. Reaction R11522. No gene is listed for this step.

## Further reactions
Cob(I)yrinate a,c diamide => Adenosyl cobyrinate a,c diamide. Cob(I)yrinate a,c diamide + ATP <=> Adenosyl cobyrinate a,c diamide + Triphosphate (R05220, EC 2.5.1.17). Catalysed by cob(I)alamin adenosyltransferase: LBWT_36450; cob(I)alamin adenosyltransferase: LBWT_38030, LBWT_3860.
Uroporphyrinogen I => Coproporphyrinogen I. Uroporphyrinogen I <=> Coproporphyrinogen I + 4 CO2 (R04972, EC 4.1.1.37). Catalysed by uroporphyrinogen decarboxylase: LBWT_58030.
Protoporphyrin => Magnesium protoporphyrin. ATP + Protoporphyrin + Magnesium cation + H2O <=> ADP + Orthophosphate + Magnesium protoporphyrin + 2 H+ (R03877, EC 6.6.1.1). Catalysed by magnesium chelatase subunit H: LBWT_28900, LBWT_42720; magnesium chelatase subunit D: LBWT_17830; magnesium chelatase subunit I: LBWT_41580.
Magnesium protoporphyrin => Magnesium protoporphyrin monomethyl ester. S-Adenosyl-L-methionine + Magnesium protoporphyrin <=> S-Adenosyl-L-homocysteine + Magnesium protoporphyrin monomethyl ester (R04237, EC 2.1.1.11). Catalysed by magnesium-protoporphyrin O-methyltransferase: LBWT_47000.
Magnesium protoporphyrin monomethyl ester => 13(1)-Hydroxy-magnesium-protoporphyrin IX 13-monomethyl ester. Magnesium protoporphyrin monomethyl ester + NADPH + H+ + Oxygen <=> 13(1)-Hydroxy-magnesium-protoporphyrin IX 13-monomethyl ester + NADP+ + H2O (R06265, EC 1.14.13.81). Catalysed by magnesium-protoporphyrin IX monomethyl ester (oxidative) cyclase: LBWT_34030, LBWT_42950.
13(1)-Hydroxy-magnesium-protoporphyrin IX 13-monomethyl ester => 13(1)-Oxo-magnesium-protoporphyrin IX 13-monomethyl ester. 13(1)-Hydroxy-magnesium-protoporphyrin IX 13-monomethyl ester + NADPH + H+ + Oxygen <=> 13(1)-Oxo-magnesium-protoporphyrin IX 13-monomethyl ester + NADP+ + 2 H2O (R06266, EC 1.14.13.81). Catalysed by magnesium-protoporphyrin IX monomethyl ester (oxidative) cyclase: LBWT_34030, LBWT_42950.
13(1)-Oxo-magnesium-protoporphyrin IX 13-monomethyl ester => Divinylprotochlorophyllide. 13(1)-Oxo-magnesium-protoporphyrin IX 13-monomethyl ester + NADPH + H+ + Oxygen <=> Divinylprotochlorophyllide + NADP+ + 2 H2O (R06267, EC 1.14.13.81). Catalysed by magnesium-protoporphyrin IX monomethyl ester (oxidative) cyclase: LBWT_34030, LBWT_42950.
Protochlorophyllide => Chlorophyllide. Chlorophyllide + NADP+ <=> Protochlorophyllide + NADPH + H+ (R03845, EC 1.3.1.33). Catalysed by protochlorophyllide reductase: LBWT_7590.
Chlorophyllide => Chlorophyll a. Chlorophyllide + Phytyl diphosphate <=> Chlorophyll a + Diphosphate (R06284, EC 2.5.1.62). Catalysed by chlorophyll/bacteriochlorophyll a synthase: LBWT_33300.
Bacteriochlorophyllide b => Geranylgeranyl bacteriochlorophyllide b. Bacteriochlorophyllide b + Geranylgeranyl diphosphate <=> Geranylgeranyl bacteriochlorophyllide b + Diphosphate (R11517, EC 2.5.1.133). Catalysed by chlorophyll/bacteriochlorophyll a synthase: LBWT_33300.
Geranylgeranyl bacteriochlorophyllide b => Bacteriochlorophyll b. Geranylgeranyl bacteriochlorophyllide b + 3 NADPH + 3 H+ <=> Bacteriochlorophyll b + 3 NADP+ (R11518, EC 1.3.1.111). Catalysed by geranylgeranyl diphosphate/geranylgeranyl-bacteriochlorophyllide a reductase: LBWT_24580.
Bacteriochlorophyllide a => Geranylgeranyl bacteriochlorophyllide a. Geranylgeranyl diphosphate + Bacteriochlorophyllide a <=> Geranylgeranyl bacteriochlorophyllide a + Diphosphate (R11514, EC 2.5.1.133). Catalysed by chlorophyll/bacteriochlorophyll a synthase: LBWT_33300.
Geranylgeranyl bacteriochlorophyllide a => Bacteriochlorophyll a. Bacteriochlorophyll a + 3 NADP+ <=> Geranylgeranyl bacteriochlorophyllide a + 3 NADPH + 3 H+ (R11226, EC 1.3.1.111). Catalysed by geranylgeranyl diphosphate/geranylgeranyl-bacteriochlorophyllide a reductase: LBWT_24580.
Chlorophyllide b => Chlorophyll b. Chlorophyllide b + Phytyl diphosphate <=> Chlorophyll b + Diphosphate (R09067, EC 2.5.1.62). Catalysed by chlorophyll/bacteriochlorophyll a synthase: LBWT_33300.
Protochlorophyllide => Chlorophyllide. Chlorophyllide + Oxidized ferredoxin + 2 ADP + 2 Orthophosphate <=> Protochlorophyllide + Reduced ferredoxin + 2 ATP + 2 H2O (R06282, EC 1.3.7.7). Catalysed by light-independent protochlorophyllide reductase subunit L: LBWT_6560; light-independent protochlorophyllide reductase subunit N: LBWT_6580.
Divinylprotochlorophyllide => Divinyl chlorophyllide a. Divinyl chlorophyllide a + NADP+ <=> Divinylprotochlorophyllide + NADPH + H+ (R06286, EC 1.3.1.33). Catalysed by protochlorophyllide reductase: LBWT_7590.
Divinylprotochlorophyllide => Protochlorophyllide. Protochlorophyllide + 2 Oxidized ferredoxin <=> Divinylprotochlorophyllide + 2 Reduced ferredoxin + 2 H+ (R11519, EC 1.3.7.13). Catalysed by 3,8-divinyl protochlorophyllide a 8-vinyl-reductase (ferredoxin): LBWT_11590.
Fe2+ => Fe3+. Oxygen + 4 Fe2+ + 4 H+ <=> 4 Fe3+ + 2 H2O (R00078, EC 1.16.3.1). Catalysed by bacterioferritin: LBWT_51950.
Biliverdin => Bilirubin. Bilirubin + NAD+ <=> Biliverdin + NADH + H+ (R02391, EC 1.3.1.24). Catalysed by biliverdin reductase: LBWT_24670.
Biliverdin => Bilirubin. Bilirubin + NADP+ <=> Biliverdin + NADPH + H+ (R02393, EC 1.3.1.24). Catalysed by biliverdin reductase: LBWT_24670.
Biliverdin => (3Z)-Phycocyanobilin. Biliverdin + 4 Reduced ferredoxin <=> (3Z)-Phycocyanobilin + 4 Oxidized ferredoxin (R05817, EC 1.3.7.5). Catalysed by phycocyanobilin:ferredoxin oxidoreductase: LBWT_40310.
Heme => Heme O. Heme + H2O + trans,trans-Farnesyl diphosphate <=> Heme O + Diphosphate (R07411, EC 2.5.1.141). Catalysed by heme o synthase: LBWT_11770.
Heme O => Heme A. Heme O + H2O + 2 Acceptor <=> Heme A + 2 Reduced acceptor (R07412, EC 1.17.99.9). Catalysed by heme a synthase: LBWT_11780.
Heme => Biliverdin + Fe2+. Heme + 6 Reduced ferredoxin + 3 Oxygen + 6 H+ <=> Biliverdin + Fe2+ + CO + 6 Oxidized ferredoxin + 3 H2O (R11579, EC 1.14.15.20). Catalysed by heme oxygenase (biliverdin-producing, ferredoxin): LBWT_34040, LBWT_42260.
Cob(I)alamin => Cobamide coenzyme. ATP + Cob(I)alamin <=> Triphosphate + Cobamide coenzyme (R01492, EC 2.5.1.17). Catalysed by cob(I)alamin adenosyltransferase: LBWT_36450; cob(I)alamin adenosyltransferase: LBWT_38030, LBWT_3860.
Cobinamide => Adenosyl cobinamide. ATP + Cobinamide <=> Triphosphate + Adenosyl cobinamide (R07268, EC 2.5.1.17). Catalysed by cob(I)alamin adenosyltransferase: LBWT_36450; cob(I)alamin adenosyltransferase: LBWT_38030, LBWT_3860.

## Other genes on the map
[EC:6.6.1.1]
LBWT_53570: CHLB, Light-independent protochlorophyllide reductase subunit

## Modules complete in this genome
Heme biosynthesis, plants and bacteria, glutamate => heme (M00121)
